One subsystem of AGORA2 Cellulomonas massiliensis MGYG HGUT 01416, a genome-scale metabolic model of Cellulomonas massiliensis MGYG HGUT 01416, version 2.01: 6 reactions and 9 genes.

1. UTP-Glucose-1-Phosphate Uridylyltransferase, EC 2.7.7.9
   D-Glucose 1-phosphate + H+ + UTP <-> Diphosphate + UDPglucose  (cytosol)
   Genes: Cellulomonas_massiliensis_MGYG_HGUT_01416__.RAST.CDS.260

2. UDPglucose 4-Epimerase, EC 5.1.3.2
   UDPglucose <-> UDP-D-galactose(2-)  (cytosol)
   Genes: Cellulomonas_massiliensis_MGYG_HGUT_01416__.RAST.CDS.655 or Cellulomonas_massiliensis_MGYG_HGUT_01416__.RAST.CDS.1890 or Cellulomonas_massiliensis_MGYG_HGUT_01416__.RAST.CDS.1821

3. Galactose-1-Phosphate Uridylyltransferase, EC 2.7.7.10, 2.7.7.64
   D-galactopyranose 1-phosphate + H+ + UTP <-> Diphosphate + UDP-D-galactose(2-)  (cytosol)
   Genes: Cellulomonas_massiliensis_MGYG_HGUT_01416__.RAST.CDS.1819

4. b-galactosidase, EC 3.2.1.23
   H2O + Lactose -> D-Galactose + D-glucose  (cytosol)
   Genes: Cellulomonas_massiliensis_MGYG_HGUT_01416__.RAST.CDS.861 or Cellulomonas_massiliensis_MGYG_HGUT_01416__.RAST.CDS.1406

5. Galactokinase, EC 2.7.1.6
   ATP + D-Galactose -> ADP + D-galactopyranose 1-phosphate + H+  (cytosol)
   Genes: Cellulomonas_massiliensis_MGYG_HGUT_01416__.RAST.CDS.1820

6. Tagatose-bisphosphate aldolase, EC 4.1.2.40
   D-Tagatose 1,6-biphosphate <-> Dihydroxyacetone phosphate + Glyceraldehyde 3-phosphate  (cytosol)
   Genes: Cellulomonas_massiliensis_MGYG_HGUT_01416__.RAST.CDS.2488

Subsystem: Galactose metabolism